Organism: Paraburkholderia lacunae. Proteins placed by automatic annotation (unreviewed entries).

Sub-pathway: CO(2) and formate from oxalate
Step 1 of 2: formyl-CoA transferase (EC 2.8.3.16). Genes: frc (DLM46_27920, A0A370N1M1), frc (DLM46_10580, A0A370NB10)
  formyl-CoA + oxalate = oxalyl-CoA + formate [RHEA:16545]

Pathway: oxalate degradation (metabolic intermediate degradation) in Paraburkholderia lacunae.
